# Lipid and atherosclerosis - Cebus imitator (Panamanian white-faced capuchin)
KEGG pathway cimi05417
Organism: Cebus imitator (Panamanian white-faced capuchin) (Eukaryotes > Animals > Mammals > Primates)
Projected from a reference pathway through KEGG orthologs, so not all of it need apply to this organism.
Class: Human Diseases > Cardiovascular disease

Atherosclerosis is a chronic inflammatory disease marked by a narrowing of the arteries from lipid-rich plaques present within the walls of arterial blood vessels. It represents the root cause of the majority of cardiovascular diseases (CVDs) and their complications, including conditions such as coronary artery disease, myocardial infarction and stroke.  An elevated level of low density lipoprotein (LDL) cholesterol constitutes a major risk factor for genesis of atherosclerosis. LDL can accumulate within the blood vessel wall and undergo modification by oxidation. Oxidized LDL (oxLDL) leads to endothelial dysfunction leading to expression of adhesion molecules and recruitment of monocyte in subendothelial space. The monocytes proliferate, differentiate into macrophages, and take up the lipoproteins, forming cholesterol-engorged "foam cells." With the time, the foam cells die, leaving a 'necrotic core' of crystalline cholesterol and cell debris. Smooth muscle cells proliferate and migrate into the region, laying down a protective cap over the lesion. Lectin-like oxidized low-density lipoprotein receptor-1 (LOX-1), which mediates the recognition and internalization of oxLDL, is involved in all of these events critical in the pathogenesis of atherosclerosis.

[Interactions and regulation (reference wiring, genes placed by orthology)]
- [Protein]-N(epsilon)-(carboxymethyl)lysine/[Protein]-N(epsilon)-(carboxyethyl)lysine/[Protein]-pyrraline activates OLR1 and AGER.
- AGER indirectly activates Hydrogen peroxide/Superoxide.
- AGER indirectly activates the complex of RAC1/108303482 [RAC1] + NOX1/CYBB + 108314702 [CYBA] + NCF1 + NCF2/108285264 [NCF2] + NCF4.
- The complex of RAC1/108303482 [RAC1] + NOX1/CYBB + 108314702 [CYBA] + NCF1 + NCF2/108285264 [NCF2] + NCF4 activates Hydrogen peroxide/Superoxide.
- Hydrogen peroxide/Superoxide indirectly activates SRC.
- SRC activates RAC1/108303482 [RAC1], 108296617 [CDC42]/108317207 [CDC42] and HRAS group (HRAS, KRAS, NRAS, 108289201 [NRAS]).
- SRC indirectly activates JAK2.
- JAK2 activates STAT3 by phosphorylation.
- HRAS group activates MAPK1/MAPK3 and MAPK11 group (MAPK11, MAPK12, MAPK13, MAPK14).
- MAPK11 group indirectly activates NFKB1/RELA.
- NFKB1/RELA represses expression of NOS3 and BCL2.
- NFKB1/RELA activates SELE, SELP, ICAM1, VCAM1, CCL2, CXCL8, MMP1/MMP3/MMP9, FAS, IL1B, IL6 and TNF.
- MAPK1/MAPK3 indirectly activates NFKB1/RELA.
- 108296617 [CDC42]/108317207 [CDC42] activates MAP2K4/MAP2K7 and MAP2K3/MAP2K6.
- MAP2K3/MAP2K6 activates MAPK11 group by phosphorylation.
- MAP2K4/MAP2K7 activates MAPK8/MAPK9/MAPK10 by phosphorylation.
- MAPK8/MAPK9/MAPK10 activates FOS/JUN by phosphorylation.
- FOS/JUN induces expression of CCL2, ICAM1 and CXCL8.
- RAC1/108303482 [RAC1] activates MAP2K4/MAP2K7 and MAP2K3/MAP2K6.
- OLR1 activates ROCK2.
- OLR1 binds ARHGEF1.
- OLR1 indirectly activates MAPK8/MAPK9/MAPK10, PRKCA and the complex of RAC1/108303482 [RAC1] + NOX1/CYBB + 108314702 [CYBA] + NCF1 + NCF2/108285264 [NCF2] + NCF4.
- ARHGEF1 activates MMP1 and 108296753 [RHOA].
- MMP1 activates 108296753 [RHOA].
- 108296753 [RHOA] activates ROCK2.
- ROCK2 inhibits NOS3 by phosphorylation.
- PRKCA indirectly activates POU2F2/POU2F3/POU2F1.
- POU2F2/POU2F3/POU2F1 induces expression of OLR1, CD40 and CD40LG.
- POU2F2/POU2F3/POU2F1 represses expression of CYP1A1 group (CYP1A1, CYP2B6, CYP2C8, CYP2J2).
- MAPK8/MAPK9/MAPK10 indirectly inhibits SOD2.
- PIK3CD group (PIK3CD, PIK3CA, PIK3CB, PIK3R2, PIK3R1, PIK3R3) activates Phosphatidylinositol-3,4,5-trisphosphate.
- Phosphatidylinositol-3,4,5-trisphosphate activates AKT2/AKT1/AKT3.
- AKT2/AKT1/AKT3 activates BCL2L1 and BCL2.
- AKT2/AKT1/AKT3 activates NOS3 by phosphorylation.
- AKT2/AKT1/AKT3 inhibits BAX/108287107 [BAX] and BAD by phosphorylation.
- HSPD1 group (HSPD1, HSPA6, HSPA8, HSPA2, HSPA4, HSP90AA1, HSP90AB1, HSP90B1, 108287785 [groEL], 108303460 [groEL], 108291804 [HSPA1_6_8], 108292110 [HSPA1_6_8], 108299822 [HSPA1_6_8], 108299823 [HSPA1_6_8], 108299825 [HSPA1_6_8], 108303918 [HSPA1_6_8], 108305837 [HSPA1_6_8], 108314196 [HSPA1_6_8], 108284042 [HSP90A], 108290619 [HSP90A]) activates 108282777 [TLR2].
- 108282777 [TLR2] activates the complex of MYD88 + TIRAP.
- NCF1 indirectly activates Hydrogen peroxide/Superoxide.
- LBP binds CD14.
- CD14 activates TLR4.
- TLR4 activates the complex of MYD88 + TIRAP and 108285029 [TIRP].
- 108285029 [TIRP] activates TICAM1.
- TICAM1 activates the complex of TRAF3 + MIB1/MIB2.
- The complex of TRAF3 + MIB1/MIB2 activates TANK.
- TANK activates the complex of TBK1 + IKBKE.
- The complex of TBK1 + IKBKE activates IRF7 and IRF3 by phosphorylation.
- IRF7 induces expression of IFNA21 group (IFNA21, IFNB1, 108296167 [IFNA], 108296168 [IFNA], 108296180 [IFNA], 108296181 [IFNA], 108296183 [IFNA], 108296184 [IFNA]).
- IRF3 induces expression of IFNA21 group.
- LY96 binds TLR4.
- MYD88 activates the complex of IRAK1 + TRAF6 + IRAK4.
- TRAF6 activates the complex of MAP3K7 + TAB1 + TAB2.
- MAP3K7 activates CHUK/IKBKB/IKBKG, MAP2K3/MAP2K6 and MAP2K4/MAP2K7 by phosphorylation.
- CHUK/IKBKB/IKBKG phosphorylates NFKBIA.
- NFKB1/RELA induces expression of SELE, SELP, ICAM1, VCAM1, CCL2, CXCL8, MMP1/MMP3/MMP9, FAS, IL1B, IL6 and TNF.
- CD36 binds LYN.
- LYN activates PTK2 and VAV3/VAV2/VAV1.
- VAV3/VAV2/VAV1 activates RAC1/108303482 [RAC1].
- RAC1/108303482 [RAC1] activates the complex of NOX1/CYBB + 108314702 [CYBA] + NCF1 + NCF2/108285264 [NCF2] + NCF4.
- The complex of PPARG + RXRA group (RXRA, RXRB, RXRG, 108304340 [RXRA]) induces expression of CD36 and PPARG.
- TLR4/TLR6/108282777 [TLR2] activates the complex of MYD88 + TIRAP.
- TLR4/TLR6/108282777 [TLR2] indirectly activates MAPK1/MAPK3.
- MAPK1/MAPK3 indirectly activates RAP1A/RAP1B.
- RAP1A/RAP1B activates RAC1/108303482 [RAC1].
- OLR1 indirectly activates the complex of NOX1/CYBB + 108314702 [CYBA] + NCF1 + NCF2/108285264 [NCF2] + NCF4.
- 108314702 [CYBA] activates Hydrogen peroxide/Superoxide.
- Hydrogen peroxide/Superoxide indirectly activates NFKB1/RELA.
- NFKB1/RELA induces expression of CCL5, CCL3L3, 108292194 [CXCL1_2_3]/108292198 [CXCL1_2_3], IL12A/IL12B, NLRP3, IL18 and OLR1.
- MYD88 activates the complex of IRAK1 + TRAF6 + IRAK4.
- Calcium cation activates CAMK2D group (CAMK2D, CAMK2B, CAMK2A, 108313439 [CAMK2], 108318509 [CAMK2]).
- CAMK2D group indirectly activates Hydrogen peroxide.
- TRAF6 activates the complex of MAP3K7 + TAB1 + TAB2.
- The complex of MAP3K7 + TAB1 + TAB2 activates CHUK/IKBKB/IKBKG by phosphorylation.
- NFKBIA dissociates from NFKB1/RELA.
- HSPA5 inhibits ATF6, EIF2AK3 and ERN1.
- ERN1 activates TRAF2.
- TRAF2 activates MAP3K7, MAP3K5 and XBP1.
- MAP3K5 activates MAPK8/MAPK9/MAPK10 by phosphorylation.
- MAP3K7 indirectly activates NFKB1/RELA.
- EIF2AK3 activates EIF2S1/119468660 [EIF2S1].
- EIF2S1/119468660 [EIF2S1] activates ATF4/108293817 [ATF4].
- ATF4/108293817 [ATF4] induces expression of DDIT3.
- DDIT3 induces expression of ERO1A.
- ERO1A indirectly activates ITPR1.
- NLRP3 binds PYCARD.
- PYCARD binds CASP1.
- CASP1 activates CASP1.
- CASP1 activates IL1B and IL18.
- TNFSF10 activates TNFRSF10A/TNFRSF10B.
- TNFRSF10A/TNFRSF10B indirectly activates CASP8.
- CASP8 activates BID, CASP6, CASP3/108310786 [CASP3] and CASP7.
- VLDLR activates PIK3CD group.
- Phosphatidylinositol-3,4,5-trisphosphate activates PDPK1 and PLCB1 group (PLCB1, PLCB4, PLCB2, PLCB3, PLCG1).
- PLCB1 group activates D-myo-Inositol 1,4,5-trisphosphate.
- PDPK1 activates AKT2/AKT1/AKT3.
- AKT2/AKT1/AKT3 inhibits GSK3B by phosphorylation.
- GSK3B inhibits NFATC1/NFATC2/NFATC3 by phosphorylation.
- Calcium cation binds CALM3 group (CALM3, CALM2, CALML5, CALML3, CALML4, CALML6).
- CALM3 group activates PPP3CA group (PPP3CA, PPP3CB, PPP3CC, PPP3R1, PPP3R2).
- PPP3CA group activates NFATC1/NFATC2/NFATC3 by dephosphorylation.
- TNF activates TNFRSF1A.
- TNFRSF1A indirectly activates CASP8.
- FASLG/108305379 [TNFSF6] activates FAS.
- FAS indirectly activates CASP8.
- OLR1 indirectly inhibits BCL2.
- OLR1 indirectly induces expression of BAX/108287107 [BAX].
- BCL2 inhibits BAX/108287107 [BAX].
- 108281951 [CYC] group (108281951 [CYC], 108288191 [CYC], 108288636 [CYC], 108290168 [CYC], 108290453 [CYC], 108293847 [CYC], 108299683 [CYC], 108303234 [CYC], 108304381 [CYC], 108305303 [CYC], 108305848 [CYC], 108306377 [CYC], 108307291 [CYC], 108311641 [CYC], 108313879 [CYC]) activates CASP9.
- 108281951 [CYC] group binds APAF1.
- CASP9 activates CASP6, CASP3/108310786 [CASP3] and CASP7.

[Genes]
- NFATC2 (108281338): nuclear factor of activated T-cells, cytoplasmic 2 isoform X1 [K17332]
- VLDLR (108281419): very low-density lipoprotein receptor isoform X1 [K20053]
- JAK2 (108281443): tyrosine-protein kinase JAK2 isoform X1 [K04447; EC 2.7.10.2]
- PRKCA (108281637): protein kinase C alpha type [K02677; EC 2.7.11.13]
- MAP2K6 (108281677): dual specificity mitogen-activated protein kinase kinase 6 isoform X1 [K04433; EC 2.7.12.2]
- CYP2C8 (108281688): cytochrome P450 2C20 [K17718; EC 1.14.14.1]
- 108281951: cytochrome c [K08738]
- LDLR (108282022): low-density lipoprotein receptor [K12473]
- 108282777: toll-like receptor 2 [K10159]
- MIB1 (108282806): E3 ubiquitin-protein ligase MIB1 [K10645; EC 2.3.2.27]
- XBP1 (108283240): LOW QUALITY PROTEIN: X-box-binding protein 1 [K09027]
- ICAM1 (108283590): intercellular adhesion molecule 1 [K06490]
- MAP2K7 (108283651): dual specificity mitogen-activated protein kinase kinase 7 isoform X1 [K04431; EC 2.7.12.2]
- CALM3 (108283821): calmodulin-3 [K02183]
- BAX (108283911): apoptosis regulator BAX [K02159]
- 108284042: LOW QUALITY PROTEIN: heat shock protein HSP 90-beta-like [K04079]
- EIF2S1 (108284112): eukaryotic translation initiation factor 2 subunit 1 [K03237]
- IL12A (108284144): interleukin-12 subunit alpha [K05406]
- PIK3R2 (108284538): phosphatidylinositol 3-kinase regulatory subunit beta [K02649]
- PPARG (108284639): peroxisome proliferator-activated receptor gamma isoform X1 [K08530]
- PTK2 (108284810): focal adhesion kinase 1 isoform X11 [K05725; EC 2.7.10.2]
- 108285029: TRIF-related adaptor molecule [K05409]
- IL12B (108285116): interleukin-12 subunit beta [K05425]
- VAV3 (108285172): guanine nucleotide exchange factor VAV3 isoform X2 [K05730]
- 108285264: neutrophil cytosolic factor 2 [K08010]
- CYP2B6 (108285668): cytochrome P450 2B6 [K17709; EC 1.14.14.-]
- ARHGEF1 (108285727): rho guanine nucleotide exchange factor 1 isoform X6 [K12330]
- POU2F2 (108285736): POU domain, class 2, transcription factor 2 isoform X5 [K09364]
- AKT2 (108285792): RAC-beta serine/threonine-protein kinase isoform X1 [K04456; EC 2.7.11.1]
- PIK3CD (108286022): phosphatidylinositol 4,5-bisphosphate 3-kinase catalytic subunit delta isoform isoform X1 [K00922; EC 2.7.1.153]
- TLR4 (108286470): toll-like receptor 4 isoform X1 [K10160]
- NFATC1 (108286599): nuclear factor of activated T-cells, cytoplasmic 1 isoform X1 [K04446]
- MAPK8 (108286678): mitogen-activated protein kinase 8 isoform X1 [K04440; EC 2.7.11.24]
- MAPK11 (108286818): mitogen-activated protein kinase 11 isoform X1 [K04441; EC 2.7.11.24]
- MAPK12 (108286819): mitogen-activated protein kinase 12 isoform X1 [K04441; EC 2.7.11.24]
- CASP9 (108286842): caspase-9 [K04399; EC 3.4.22.62]
- 108287107: apoptosis regulator BAX [K02159]
- AKT1 (108287186): RAC-alpha serine/threonine-protein kinase [K04456; EC 2.7.11.1]
- TRAF2 (108287258): TNF receptor-associated factor 2 isoform X2 [K03173; EC 2.3.2.27]
- TAB2 (108287389): TGF-beta-activated kinase 1 and MAP3K7-binding protein 2 isoform X1 [K04404]
- NOX1 (108287449): NADPH oxidase 1 isoform X1 [K08008]
- PIK3CA (108287732): phosphatidylinositol 4,5-bisphosphate 3-kinase catalytic subunit alpha isoform [K00922; EC 2.7.1.153]
- 108287785: 60 kDa heat shock protein, mitochondrial [K04077; EC 5.6.1.7]
- CASP3 (108288114): caspase-3 isoform X2 [K02187; EC 3.4.22.56]
- 108288191: cytochrome c [K08738]
- TBK1 (108288399): serine/threonine-protein kinase TBK1 [K05410; EC 2.7.11.10]
- 108288636: cytochrome c [K08738]
- IRF7 (108288787): interferon regulatory factor 7 isoform X1 [K09447]
- HRAS (108288791): GTPase HRas isoform X1 [K02833]
- MYD88 (108289112): myeloid differentiation primary response protein MyD88 [K04729]
- 108289201: GTPase NRas-like [K07828]
- NFKB1 (108289254): nuclear factor NF-kappa-B p105 subunit isoform X1 [K02580]
- NCF4 (108289458): neutrophil cytosol factor 4 [K08012]
- STAT3 (108289826): signal transducer and activator of transcription 3 isoform X1 [K04692]
- CASP6 (108289866): caspase-6 isoform X1 [K04396; EC 3.4.22.59]
- 108290168: cytochrome c [K08738]
- FAS (108290337): tumor necrosis factor receptor superfamily member 6 [K04390]
- CAMK2D (108290441): calcium/calmodulin-dependent protein kinase type II subunit delta isoform X1 [K04515; EC 2.7.11.17]
- 108290453: cytochrome c [K08738]
- 108290619: LOW QUALITY PROTEIN: heat shock protein HSP 90-beta-like [K04079]
- MAP2K3 (108290685): dual specificity mitogen-activated protein kinase kinase 3 isoform X1 [K04432; EC 2.7.12.2]
- APAF1 (108290860): apoptotic protease-activating factor 1 [K02084]
- PDPK1 (108291018): 3-phosphoinositide-dependent protein kinase 1 isoform X1 [K06276; EC 2.7.11.1]
- PPP3CA (108291170): serine/threonine-protein phosphatase 2B catalytic subunit alpha isoform isoform X1 [K04348; EC 3.1.3.16]
- PLCG1 (108291487): 1-phosphatidylinositol 4,5-bisphosphate phosphodiesterase gamma-1 [K01116; EC 3.1.4.11]
- LBP (108291674): lipopolysaccharide-binding protein [K05399]
- 108291804: LOW QUALITY PROTEIN: heat shock cognate 71 kDa protein-like [K03283]
- SRC (108291826): proto-oncogene tyrosine-protein kinase Src isoform X1 [K05704; EC 2.7.10.2]
- ERO1A (108291925): ERO1-like protein alpha [K10950; EC 1.8.4.-]
- ITPR1 (108292033): inositol 1,4,5-trisphosphate receptor type 1 isoform X1 [K04958]
- CALM2 (108292098): calmodulin-2 isoform X1 [K02183]
- 108292110: LOW QUALITY PROTEIN: heat shock cognate 71 kDa protein-like [K03283]
- 108292194: C-X-C motif chemokine 2 [K05505]
- 108292198: C-X-C motif chemokine 2-like [K05505]
- CXCL8 (108292201): interleukin-8 [K10030]
- RXRA (108292290): retinoic acid receptor RXR-alpha isoform X1 [K08524]
- VAV2 (108292302): guanine nucleotide exchange factor VAV2 isoform X1 [K05730]
- CALML5 (108292329): calmodulin-like protein 5 [K02183]
- CALML3 (108292331): calmodulin-like protein 3 [K02183]
- GSK3B (108292532): glycogen synthase kinase-3 beta isoform X1 [K03083; EC 2.7.11.26]
- CALML4 (108292617): LOW QUALITY PROTEIN: calmodulin-like protein 4 [K02183]
- CD40LG (108292985): CD40 ligand [K03161]
- BCL2L1 (108293471): bcl-2-like protein 1 [K04570]
- ATF6 (108293602): cyclic AMP-dependent transcription factor ATF-6 alpha isoform X1 [K09054]
- HSPA6 (108293618): heat shock 70 kDa protein 6 [K03283]
- CAMK2B (108293811): calcium/calmodulin-dependent protein kinase type II subunit beta isoform X1 [K04515; EC 2.7.11.17]
- 108293817: cyclic AMP-dependent transcription factor ATF-4 [K04374]
- 108293847: cytochrome c [K08738]
- PYCARD (108293914): apoptosis-associated speck-like protein containing a CARD [K12799]
- IRAK1 (108294753): interleukin-1 receptor-associated kinase 1 isoform X1 [K04730; EC 2.7.11.1]
- BID (108294856): BH3-interacting domain death agonist [K04726]
- MAPK9 (108295228): mitogen-activated protein kinase 9 isoform X2 [K04440; EC 2.7.11.24]
- PIK3R1 (108295514): phosphatidylinositol 3-kinase regulatory subunit alpha isoform X1 [K02649]
- ERN1 (108295573): serine/threonine-protein kinase/endoribonuclease IRE1 [K08852; EC 2.7.11.1, 3.1.26.-]
- IFNA21 (108296165): interferon alpha-21 [K05414]
- 108296167: interferon alpha-2-like [K05414]
- 108296168: interferon alpha-8-like [K05414]
- IFNB1 (108296169): interferon beta [K05415]
- 108296180: interferon alpha-5-like [K05414]
- 108296181: interferon alpha-8-like [K05414]
- 108296183: interferon alpha-1/13 [K05414]
- 108296184: interferon alpha-8-like [K05414]
- MAPK1 (108296197): mitogen-activated protein kinase 1 [K04371; EC 2.7.11.24]
- 108296617: cell division control protein 42 homolog [K04393]
- MAPK3 (108296669): mitogen-activated protein kinase 3 [K04371; EC 2.7.11.24]
- 108296753: transforming protein RhoA [K04513]
- PPP3CB (108296938): serine/threonine-protein phosphatase 2B catalytic subunit beta isoform isoform X1 [K04348; EC 3.1.3.16]
- CYBB (108297293): NADPH oxidase 2 [K21421; EC 1.-.-.-]
- NOS3 (108297770): nitric oxide synthase, endothelial [K13242; EC 1.14.13.39]
- IKBKG (108298093): NF-kappa-B essential modulator isoform X1 [K07210]
- IRF3 (108298392): interferon regulatory factor 3 isoform X3 [K05411]
- CYP1A1 (108298444): cytochrome P450 1A1 isoform X1 [K07408; EC 1.14.14.1]
- LY96 (108299552): lymphocyte antigen 96 isoform X1 [K05400]
- PPP3R1 (108299682): calcineurin subunit B type 1 isoform X1 [K06268]
- 108299683: cytochrome c [K08738]
- 108299822: heat shock 70 kDa protein 1A [K03283]
- 108299823: heat shock 70 kDa protein 1-like [K03283]
- 108299825: heat shock 70 kDa protein 1A [K03283]
- TNF (108299857): tumor necrosis factor [K03156]
- MAPK13 (108300002): mitogen-activated protein kinase 13 [K04441; EC 2.7.11.24]
- MAPK14 (108300003): mitogen-activated protein kinase 14 isoform X1 [K04441; EC 2.7.11.24]
- RXRB (108300058): retinoic acid receptor RXR-beta isoform X1 [K08525]
- AGER (108300106): advanced glycosylation end product-specific receptor isoform X1 [K19722]
- RAP1B (108300232): ras-related protein Rap-1b [K07836]
- KRAS (108300272): GTPase KRas isoform X2 [K07827]
- CD36 (108300344): platelet glycoprotein 4 [K06259]
- IL18 (108300504): interleukin-18 [K05482]
- APOA4 (108300557): apolipoprotein A-IV [K08760]
- APOA1 (108300558): apolipoprotein A-I [K08757]
- POU2F3 (108300656): POU domain, class 2, transcription factor 3 [K09364]
- HSPA8 (108300687): LOW QUALITY PROTEIN: heat shock cognate 71 kDa protein [K03283]
- PIK3CB (108300786): phosphatidylinositol 4,5-bisphosphate 3-kinase catalytic subunit beta isoform isoform X1 [K00922; EC 2.7.1.153]
- PLCB1 (108300913): 1-phosphatidylinositol 4,5-bisphosphate phosphodiesterase beta-1 isoform X1 [K05858; EC 3.1.4.11]
- PLCB4 (108300966): 1-phosphatidylinositol 4,5-bisphosphate phosphodiesterase beta-4 isoform X2 [K05858; EC 3.1.4.11]
- NRAS (108301162): GTPase NRas isoform X2 [K07828]
- RAP1A (108301226): ras-related protein Rap-1A [K04353]
- NCF2 (108301258): neutrophil cytosol factor 2 isoform X1 [K08010]
- ROCK2 (108301473): rho-associated protein kinase 2 [K17388; EC 2.7.11.39]
- IKBKE (108301897): inhibitor of nuclear factor kappa-B kinase subunit epsilon [K07211; EC 2.7.11.10]
- TIRAP (108302842): toll-interleukin 1 receptor (TIR) domain-containing adaptor protein [K05403]
- APOB (108302851): apolipoprotein B-100 isoform X1 [K14462]
- IL6 (108303199): interleukin-6 isoform X1 [K05405]
- 108303234: cytochrome c [K08738]
- TLR6 (108303455): toll-like receptor 6 [K10169]
- 108303460: LOW QUALITY PROTEIN: 60 kDa heat shock protein, mitochondrial-like [K04077; EC 5.6.1.7]
- 108303482: ras-related C3 botulinum toxin substrate 1-like [K04392]
- ABCA1 (108303831): phospholipid-transporting ATPase ABCA1 isoform X1 [K05641]
- PPP3R2 (108303844): calcineurin subunit B type 2 [K06268]
- 108303918: LOW QUALITY PROTEIN: heat shock cognate 71 kDa protein-like [K03283]
- TRAF3 (108304024): TNF receptor-associated factor 3 isoform X1 [K03174]
- HSP90AA1 (108304038): heat shock protein HSP 90-alpha [K04079]
- VAV1 (108304214): proto-oncogene vav [K05730]
- TICAM1 (108304274): TIR domain-containing adapter molecule 1 [K05842]
- 108304340: retinoid X receptor alpha [K08524]
- 108304381: cytochrome c [K08738]
- FOS (108304440): proto-oncogene c-Fos [K04379]
- BCL2 (108304605): apoptosis regulator Bcl-2 isoform X2 [K02161]
- IRAK4 (108305262): interleukin-1 receptor-associated kinase 4 isoform X1 [K04733; EC 2.7.11.1]
- TNFSF10 (108305297): tumor necrosis factor ligand superfamily member 10 isoform X1 [K04721]
- 108305303: cytochrome c [K08738]
- 108305379: tumor necrosis factor ligand superfamily member 6-like [K04389]
- FASLG (108305380): tumor necrosis factor ligand superfamily member 6 [K04389]
- MAP3K5 (108305646): mitogen-activated protein kinase kinase kinase 5 [K04426; EC 2.7.11.25]
- TRAF6 (108305750): TNF receptor-associated factor 6 isoform X1 [K03175; EC 2.3.2.27]
- 108305837: heat shock cognate 71 kDa protein-like [K03283]
- 108305848: cytochrome c [K08738]
- NFKBIA (108306065): NF-kappa-B inhibitor alpha [K04734]
- PLCB2 (108306142): 1-phosphatidylinositol 4,5-bisphosphate phosphodiesterase beta-2 isoform X1 [K05858; EC 3.1.4.11]
- 108306377: cytochrome c [K08738]
- CHUK (108306378): inhibitor of nuclear factor kappa-B kinase subunit alpha [K04467; EC 2.7.11.10]
- CAMK2A (108306397): calcium/calmodulin-dependent protein kinase type II subunit alpha isoform X1 [K04515; EC 2.7.11.17]
- MAP2K4 (108306463): dual specificity mitogen-activated protein kinase kinase 4 isoform X1 [K04430; EC 2.7.12.2]
- TP53 (108306559): cellular tumor antigen p53 isoform X1 [K04451]
- LYN (108306729): tyrosine-protein kinase Lyn isoform X1 [K05854; EC 2.7.10.2]
- AKT3 (108306856): RAC-gamma serine/threonine-protein kinase isoform X1 [K04456; EC 2.7.11.1]
- HSPA4 (108307152): heat shock 70 kDa protein 4 isoform X1 [K09489]
- 108307291: cytochrome c [K08738]
- NFE2L2 (108307320): nuclear factor erythroid 2-related factor 2 isoform X1 [K05638]
- RAC1 (108307873): ras-related C3 botulinum toxin substrate 1 [K04392]
- HSPA2 (108308246): heat shock-related 70 kDa protein 2 [K26598]
- RXRG (108308292): retinoic acid receptor RXR-gamma [K08526]
- POU2F1 (108308315): POU domain, class 2, transcription factor 1 isoform X1 [K09364]
- SELP (108308341): selectin, platelet [K06496]
- SELE (108308342): E-selectin [K06494]
- CCL5 (108308410): C-C motif chemokine 5 [K12499]
- CCL2 (108308445): C-C motif chemokine 2 [K14624]
- DDIT3 (108309731): LOW QUALITY PROTEIN: DNA damage-inducible transcript 3 protein [K04452]
- EIF2AK3 (108310018): eukaryotic translation initiation factor 2-alpha kinase 3 isoform X1 [K08860; EC 2.7.11.1]
- CD14 (108310098): monocyte differentiation antigen CD14 [K04391]
- PLCB3 (108310295): 1-phosphatidylinositol 4,5-bisphosphate phosphodiesterase beta-3 isoform X1 [K05858; EC 3.1.4.11]
- BAD (108310302): bcl2-associated agonist of cell death isoform X1 [K02158]
- RELA (108310400): transcription factor p65 isoform X2 [K04735]
- CASP7 (108310545): caspase-7 [K04397; EC 3.4.22.60]
- 108310786: caspase-3-like [K02187; EC 3.4.22.56]
- SOD2 (108310971): superoxide dismutase [Mn], mitochondrial [K04564; EC 1.15.1.1]
- ABCG1 (108311228): ATP-binding cassette sub-family G member 1 isoform X1 [K05679]
- MAP3K7 (108311469): mitogen-activated protein kinase kinase kinase 7 isoform X1 [K04427; EC 2.7.11.25]
- 108311641: cytochrome c [K08738]
- NFATC3 (108311834): nuclear factor of activated T-cells, cytoplasmic 3 isoform X1 [K17333]
- CCL3L3 (108312132): C-C motif chemokine 3-like 1 [K05408]
- HSP90B1 (108312418): endoplasmin [K09487]
- PIK3R3 (108312772): phosphatidylinositol 3-kinase regulatory subunit gamma isoform X1 [K02649]
- MMP9 (108313047): matrix metalloproteinase-9 [K01403; EC 3.4.24.35]
- CD40 (108313050): tumor necrosis factor receptor superfamily member 5 isoform X1 [K03160]
- 108313439: calcium/calmodulin-dependent protein kinase type II subunit delta-like [K04515; EC 2.7.11.17]
- 108313879: cytochrome c [K08738]
- MIB2 (108313942): E3 ubiquitin-protein ligase MIB2 isoform X1 [K10645; EC 2.3.2.27]
- CALML6 (108314009): calmodulin-like protein 6 [K02183]
- 108314196: heat shock cognate 71 kDa protein-like [K03283]
- NCF1 (108314429): neutrophil cytosol factor 1 isoform X1 [K08011]
- 108314702: cytochrome b-245, alpha polypeptide [K08009]
- JUN (108314896): transcription factor AP-1 [K04448]
- CYP2J2 (108314910): cytochrome P450 2J2 isoform X1 [K07418; EC 1.14.14.1, 1.14.14.73, 1.14.14.74, 1.14.14.75]
- ATF4 (108315292): cyclic AMP-dependent transcription factor ATF-4 [K04374]
- TAB1 (108315297): TGF-beta-activated kinase 1 and MAP3K7-binding protein 1 [K04403]
- MMP3 (108315431): stromelysin-1 [K01394; EC 3.4.24.17]
- MMP1 (108315434): interstitial collagenase [K01388; EC 3.4.24.7]
- CASP1 (108315450): caspase-1 isoform X2 [K01370; EC 3.4.22.36]
- MAPK10 (108315696): mitogen-activated protein kinase 10 isoform X1 [K04440; EC 2.7.11.24]
- HSPD1 (108315707): 60 kDa heat shock protein, mitochondrial [K04077; EC 5.6.1.7]
- CASP8 (108315757): caspase-8 isoform X1 [K04398; EC 3.4.22.61]
- NLRP3 (108315794): NACHT, LRR and PYD domains-containing protein 3 isoform X1 [K12800]
- OLR1 (108315804): oxidized low-density lipoprotein receptor 1 isoform X1 [K08763]
- IKBKB (108316185): inhibitor of nuclear factor kappa-B kinase subunit beta isoform X1 [K07209; EC 2.7.11.10]
- TNFRSF1A (108316345): tumor necrosis factor receptor superfamily member 1A [K03158]
- HSP90AB1 (108317063): heat shock protein HSP 90-beta [K04079]
- 108317207: cell division control protein 42 homolog [K04393]
- VCAM1 (108317274): vascular cell adhesion protein 1 isoform X1 [K06527]
- TANK (108317391): TRAF family member-associated NF-kappa-B activator isoform X2 [K12650]
- HSPA5 (108318239): endoplasmic reticulum chaperone BiP [K09490; EC 5.6.1.10]
- 108318509: calcium/calmodulin-dependent protein kinase type II subunit gamma isoform X1 [K04515; EC 2.7.11.17]
- PPP3CC (108318563): serine/threonine-protein phosphatase 2B catalytic subunit gamma isoform isoform X1 [K04348; EC 3.1.3.16]
- TNFRSF10A (108318569): tumor necrosis factor receptor superfamily member 10A [K04722]
- TNFRSF10B (108318570): tumor necrosis factor receptor superfamily member 10B isoform X1 [K04722]
- IL1B (108318634): interleukin-1 beta [K04519]
- 119468660: translation initiation factor 2 subunit 1 [K03237]

[Compounds on the reference map, across all species]
Hydrogen peroxide; Calcium cation; Cholesterol; Lipopolysaccharide; Triacylglycerol; Superoxide; Phospholipid; D-myo-Inositol 1,4,5-trisphosphate; Cholesterol ester; Phosphatidylinositol-3,4,5-trisphosphate; [Protein]-N(epsilon)-(carboxymethyl)lysine; [Protein]-N(epsilon)-(carboxyethyl)lysine; [Protein]-pyrraline; [Protein]-pentosidine

[Diseases]
- Atherosclerosis (H02505)

[Related pathways]
- Calcium signaling pathway; p53 signaling pathway; Protein processing in endoplasmic reticulum; PI3K-Akt signaling pathway; Apoptosis; Toll-like receptor signaling pathway; NOD-like receptor signaling pathway; TNF signaling pathway; Leukocyte transendothelial migration; Fat digestion and absorption; Cholesterol metabolism; Fluid shear stress and atherosclerosis
